Organism: Neisseria sicca ATCC 29256. Proteins placed by automatic annotation (unreviewed entries).

Sub-pathway: dimethylallyl diphosphate from (2E)-4-hydroxy-3-methylbutenyl diphosphate
Step 1 of 1: 4-hydroxy-3-methylbut-2-enyl diphosphate reductase (EC 1.17.7.4). Genes: ispH (NEISICOT_00791, C6M2Q2)
  dimethylallyl diphosphate + 2 oxidized [2Fe-2S]-[ferredoxin] + H2O = (2E)-4-hydroxy-3-methylbut-2-enyl diphosphate + 2 reduced [2Fe-2S]-[ferredoxin] + 2 H(+) [RHEA:24825]
  isopentenyl diphosphate + 2 oxidized [2Fe-2S]-[ferredoxin] + H2O = (2E)-4-hydroxy-3-methylbut-2-enyl diphosphate + 2 reduced [2Fe-2S]-[ferredoxin] + 2 H(+) [RHEA:24488]

Pathway: dimethylallyl diphosphate biosynthesis (isoprenoid biosynthesis) in Neisseria sicca ATCC 29256.
